# Other types of O-glycan biosynthesis - Delphinus delphis (saddleback dolphin)
KEGG pathway ddp00514
Organism: Delphinus delphis (saddleback dolphin) (Eukaryotes > Animals > Mammals > Artiodactyla)
The steps and any description are KEGG's general ones. This genome's genes are matched to them by orthology.
Class: Metabolism > Glycan biosynthesis and metabolism

Reactions:
- UDP-alpha-D-galactose + Procollagen 5-hydroxy-L-lysine <=> UDP + 5-(D-Galactosyloxy)-L-lysine-procollagen (R03380, EC 2.4.1.50). Catalysed by collagen beta-1,O-galactosyltransferase: COLGALT1 (132422920), COLGALT2 (132440254); lysyl hydroxylase/galactosyltransferase/glucosyltransferase: PLOD3 (132438269).
- UDP-glucose + 5-(D-Galactosyloxy)-L-lysine-procollagen <=> UDP + 1,2-D-Glucosyl-5-D-(galactosyloxy)-L-lysine-procollagen (R04491, EC 2.4.1.66). Catalysed by lysyl hydroxylase/galactosyltransferase/glucosyltransferase: PLOD3.
- UDP-N-acetyl-D-galactosamine + [Protein]-L-serine <=> UDP + Tn antigen (R05907, EC 2.4.1.41). Catalysed by polypeptide N-acetylgalactosaminyltransferase: GALNT16 (132419504), GALNT10 (132423117), GALNT15 (132425110), GALNT12 (132426578), GALNTL6 (132426818), GALNT7 (132427611), 132427734, GALNT3 (132428144), GALNT5 (132428164), GALNT13 (132428628), GALNT18 (132429778), GALNTL5 (132431317), GALNT11 (132431318), GALNT6 (132433690), GALNT4 (132433935), GALNT14 (132434737), GALNT1 (132436237), GALNT9 (132436435), GALNT17 (132438214), GALNT2 (132440068).
- UDP-D-galactose + Tn antigen <=> UDP + Thomsen-Friedenreich antigen (R05908, EC 2.4.1.122). Catalysed by glycoprotein-N-acetylgalactosamine 3-beta-galactosyltransferase: C1GALT1 (132431024); C1GALT1-specific chaperone 1: C1GALT1C1 (132417959), 132422275, C1GALT1C1L (132435337).
- Dolichyl phosphate D-mannose + [Protein]-L-serine <=> Dolichyl phosphate + G13027 (R07620, EC 2.4.1.109). Catalysed by dolichyl-phosphate-mannose-protein mannosyltransferase: POMT2 (132420089), POMT1 (132426981).
- UDP-D-xylose + G13051 <=> UDP + G03532 (R09290, EC 2.4.2.42). Catalysed by UDP-D-xylose:beta-D-glucoside alpha-1,3-D-xylosyltransferase: GXYLT1 (132433602).
- GDP-L-fucose + [Protein]-L-serine <=> GDP + G13052 (R09295, EC 2.4.1.221). Catalysed by peptide-O-fucosyltransferase: POFUT2 (132424503), POFUT1 (132437725).
- UDP-N-acetyl-D-glucosamine + G13052 <=> UDP + G13053 (R09296, EC 2.4.1.222). Catalysed by fringe: RFNG (132414571), MFNG (132433329), LFNG (132438910).
- CMP-N-acetylneuraminate + G13054 <=> CMP + G05914 (R09297, EC 2.4.3.6). Catalysed by N-acetyllactosaminide alpha-2,3-sialyltransferase (sialyltransferase 6): ST3GAL3 (132431274).
- CMP-N-acetylneuraminate + G13054 <=> CMP + G10982 (R09298, EC 2.4.3.1). Catalysed by beta-galactoside alpha-2,6-sialyltransferase (sialyltransferase 1): ST6GAL1 (132424842); beta-galactoside alpha-2,6-sialyltransferase (sialyltransferase 2): ST6GAL2 (132435544).
- UDP-D-galactose + G13053 <=> UDP + G13054 (R09299, EC 2.4.1.-). Catalysed by beta-1,4-galactosyltransferase 1: B4GALT1 (132427433); beta-1,4-galactosyltransferase 2: B4GALT2 (132431309); beta-1,4-galactosyltransferase 3: B4GALT3 (132438691).
- UDP-N-acetyl-D-glucosamine + [Protein]-L-serine <=> UDP + G12573 (R09304, EC 2.4.1.255). Catalysed by protein O-GlcNAc transferase: OGT (132418373); EGF domain-specific O-GlcNAc transferase: EOGT (132432443).
- UDP-D-glucose + [Protein]-L-serine <=> UDP + G13051 (R09315, EC 2.4.1.376). Catalysed by EGF-domain serine glucosyl/xylosyltransferase: POGLUT1 (132424707).
- UDP-D-glucose + G13052 <=> UDP + G10981 (R09316, EC 2.4.1.-). Catalysed by UDP-glucose:O-linked fucose beta-1,3-glucosyltransferase: B3GLCT (132413914).
- UDP-D-xylose + G03532 <=> UDP + G10913 (R12637, EC 2.4.2.62). Catalysed by xylosyl alpha-1,3-xylosyltransferase: XXYLT1 (132424810).

Other genes on the map:
- POFUT3 (132417767): (RefSeq) alpha-(1,3)-fucosyltransferase 10 isoform X1 [K09669; EC 2.4.1.221]
- POFUT4 (132439437): (RefSeq) alpha-(1,3)-fucosyltransferase 11 [K11257; EC 2.4.1.221]
